Siroheme biosynthesis in Colletotrichum fructicola Nara gc5

Class: Porphyrin-containing compound metabolism. Proteins placed by automatic annotation (unreviewed entries).

Sub-pathway: sirohydrochlorin from precorrin-2
Step 1 of 1: precorrin-2 dehydrogenase (EC 1.3.1.76). Genes: met8 (CGGC5_v004654, L2FHD2)
  precorrin-2 + NAD(+) = sirohydrochlorin + NADH + 2 H(+) [RHEA:15613]
